# Cell cycle > regulation > cyclins > CYCL-type cyclin

Organism: Galdieria sulphuraria
Source: MapMan bin assignment (Mercator4 X4, Ensembl Plants 39)

Genes assigned to this bin (1):
- Gasu_41050 (cyclin-dependent protein kinase regulator)

Identifier: 13.1.1.6
Parent bin: Cell cycle > regulation > cyclins
